# Selenocompound metabolism - Niabella ginsenosidivorans
KEGG pathway nia00450
Organism: Niabella ginsenosidivorans (Prokaryotes > Bacteria > Bacteroidota > Niabella)
The steps and any description are KEGG's general ones. This genome's genes are matched to them by orthology.
Class: Metabolism > Metabolism of other amino acids

Reactions
- L-Selenocysteine => L-Alanine + Hydrogen selenide. L-Selenocysteine + Reduced acceptor <=> Hydrogen selenide + L-Alanine + Acceptor (R03599, EC 4.4.1.16). Catalysed by cysteine desulfurase / selenocysteine lyase: A8C56_07195.
- Hydrogen selenide => Selenophosphoric acid. ATP + Hydrogen selenide + H2O <=> AMP + Selenophosphoric acid + Orthophosphate (R03595, EC 2.7.9.3). Catalysed by selenide, water dikinase: A8C56_08670.
- Selenate => Adenylyl selenate. ATP + Selenate <=> Diphosphate + Adenylyl selenate (R04929, EC 2.7.7.4). Catalysed by sulfate adenylyltransferase subunit 1: A8C56_19020; sulfate adenylyltransferase subunit 2: A8C56_19015.
- Selenohomocysteine => L-Selenomethionine. Selenohomocysteine + 5-Methyltetrahydropteroyltri-L-glutamate <=> L-Selenomethionine + Tetrahydropteroyltri-L-glutamate (R09365, EC 2.1.1.13, 2.1.1.14). Catalysed by 5-methyltetrahydrofolate--homocysteine methyltransferase: A8C56_18510, A8C56_18515; 5-methyltetrahydropteroyltriglutamate--homocysteine methyltransferase: A8C56_20190.
- L-Selenomethionine => Methaneselenol. L-Selenomethionine + H2O <=> Methaneselenol + Ammonia + 2-Oxobutanoate (R04770, EC 4.4.1.11). Catalysed by methionine-gamma-lyase: A8C56_22020.
- L-Selenomethionine => Selenomethionyl-tRNA(Met). ATP + L-Selenomethionine + tRNA(Met) <=> AMP + Diphosphate + Selenomethionyl-tRNA(Met) (R04773, EC 6.1.1.10). Catalysed by methionyl-tRNA synthetase: A8C56_02110.
- Selenite => Hydrogen selenide. Hydrogen selenide + 3 NADP+ + 3 H2O <=> Selenite + 3 NADPH + 5 H+ (R03596, EC 1.8.1.9). Catalysed by thioredoxin reductase (NADPH): A8C56_10780, A8C56_06730.
- Methylselenic acid => Methaneselenol. 2 NADPH + 2 H+ + Methylselenic acid <=> 2 NADP+ + 2 H2O + Methaneselenol (R09372, EC 1.8.1.9). Catalysed by thioredoxin reductase (NADPH): A8C56_10780, A8C56_06730.
